Organism: Mucilaginibacter limnophilus. Proteins placed by automatic annotation (unreviewed entries).

Other members. Genes: EOD41_08415 (A0A437MWB6)

Pathway: purine nucleoside salvage (purine metabolism) in Mucilaginibacter limnophilus.
